Organism: Flavobacterium arcticum. Proteins placed by automatic annotation (unreviewed entries).

Sub-pathway: UDP-alpha-D-glucuronate from UDP-alpha-D-glucose
Step 1 of 1: UDP-glucose 6-dehydrogenase (EC 1.1.1.22). Genes: DVK85_02565 (A0A345H9A7)
  UDP-alpha-D-glucose + 2 NAD(+) + H2O = UDP-alpha-D-glucuronate + 2 NADH + 3 H(+) [RHEA:23596]

Pathway: UDP-alpha-D-glucuronate biosynthesis (nucleotide-sugar biosynthesis) in Flavobacterium arcticum.
